One subsystem of AGORA2 Schwartzia succinivorans DSM 10502, a genome-scale metabolic model of Schwartzia succinivorans DSM 10502, version 2.01: 7 reactions and 4 genes.

1. Erythrose 4-phosphate dehydrogenase, EC 1.2.1.72
   D-Erythrose 4-phosphate + H2O + NAD+ ⇌ 4-Phospho-D-erythronate + 2 H+ + NADH  (cytosol)
   Genes: BUA83_RS01065
   MetaNetX MNXR1822

2. Pyridoxine biosynthesis glutamine amidotransferase, EC 2.4.2.-
   Glyceraldehyde 3-phosphate + L-glutamine + D-ribulose 5-phosphate(2-) → L-glutamate + 3 H2O + H+ + phosphate + Pyridoxal 5-phosphate  (cytosol)
   MetaNetX MNXR79873

3. O-Phospho-4-hydroxy-L-threonine:2-oxoglutarate aminotransferase, EC 2.6.1.52
   L-glutamate + 2-Oxo-3-hydroxy-4-phosphobutanoate ⇌ 2-Oxoglutarate + O-Phospho-4-hydroxy-L-threonine  (cytosol)
   Genes: BUA83_RS07935
   MetaNetX MNXR32039

4. 4-Hydroxy-L-threonine synthase, EC 4.2.3.1
   H2O + O-Phospho-4-hydroxy-L-threonine → 4-Hydroxy-L-threonine + phosphate  (cytosol)
   Genes: BUA83_RS04610
   MetaNetX MNXR239

5. Pyridoxamine Kinase, EC 2.7.1.35
   ATP + Pyridoxamine → ADP + H+ + Pyridoxamine 5-phosphate  (cytosol)
   Genes: BUA83_RS06915
   Rhea 25107; KEGG R02493; MetaNetX MNXR103357

6. Pyridoxal Kinase, EC 2.7.1.35
   ATP + Pyridoxal → ADP + H+ + Pyridoxal 5-phosphate  (cytosol)
   Genes: BUA83_RS06915
   Rhea 10227; KEGG R00174; MetaNetX MNXR103361

7. Pyridoxine Kinase, EC 2.7.1.35
   ATP + Pyridoxine → ADP + H+ + Pyridoxine 5-phosphate  (cytosol)
   Genes: BUA83_RS06915
   Rhea 25111; KEGG R01909; MetaNetX MNXR103362

Genes: BUA83_RS04610, BUA83_RS01065, BUA83_RS07935, BUA83_RS06915

Subsystem: Vitamin B6 metabolism